Pfuscoglaucum (Penicillium-GEMs): Propanoate metabolism
Organism: Penicillium fuscoglaucum
3 reactions and 2 genes.
The model file names no subsystems; reactions are grouped by the subsystem or pathway that their identifiers have in BiGG, VMH, KEGG or MetaCyc, so a group may be only a fragment of its pathway.

1. no name ENZRXN-19955
   (S)-methylmalonyl-CoA + H+ <=> CO2 + propanoyl-CoA  (CCO-CYTOSOL)
   Genes: PfusFM041S005-3g01581

2. no name _4.1.99.4-RXN
   H2O + 1-aminocyclopropane-1-carboxylate => 2-oxobutanoate + ammonium  (CCO-CYTOSOL)
   Genes: PfusFM041S095-1g11092

3. no name METHGLYSYN-ENZRXN
   glycerone phosphate => methylglyoxal + phosphate  (CCO-CYTOSOL)

Genes: PfusFM041S005-3g01581, PfusFM041S095-1g11092